# Galactose metabolism - Cloacibacillus porcorum
KEGG pathway cpor00052
Organism: Cloacibacillus porcorum (Prokaryotes > Bacteria > Synergistota > Cloacibacillus)
Projected from a reference pathway through KEGG orthologs, so not all of it need apply to this organism.
Class: Metabolism > Carbohydrate metabolism

[Reactions]
UDP-alpha-D-galactose <=> UDP-glucose. UDP-glucose <=> UDP-alpha-D-galactose (R00291, EC 5.1.3.2). Catalysed by UDP-glucose 4-epimerase: BED41_12585.
D-Galactonate => 2-Dehydro-3-deoxy-D-galactonate. D-Galactonate <=> 2-Dehydro-3-deoxy-D-galactonate + H2O (R03033, EC 4.2.1.6). Catalysed by galactonate dehydratase: BED41_00505.
D-Tagatose 6-phosphate <=> D-Tagatose 1,6-bisphosphate. D-Tagatose 6-phosphate + ATP <=> D-Tagatose 1,6-bisphosphate + ADP (R03236, EC 2.7.1.11). Catalysed by 6-phosphofructokinase 1: BED41_06970.
D-Tagatose 6-phosphate <=> D-Tagatose 1,6-bisphosphate. CTP + D-Tagatose 6-phosphate <=> CDP + D-Tagatose 1,6-bisphosphate (R03237, EC 2.7.1.11). Catalysed by 6-phosphofructokinase 1: BED41_06970.
D-Tagatose 6-phosphate <=> D-Tagatose 1,6-bisphosphate. UTP + D-Tagatose 6-phosphate <=> UDP + D-Tagatose 1,6-bisphosphate (R03238, EC 2.7.1.11). Catalysed by 6-phosphofructokinase 1: BED41_06970.
D-Tagatose 6-phosphate <=> D-Tagatose 1,6-bisphosphate. ITP + D-Tagatose 6-phosphate <=> IDP + D-Tagatose 1,6-bisphosphate (R03239, EC 2.7.1.11). Catalysed by 6-phosphofructokinase 1: BED41_06970.
alpha-D-Glucose <=> alpha-D-Glucose 6-phosphate. ATP + alpha-D-Glucose <=> ADP + alpha-D-Glucose 6-phosphate (R01786, EC 2.7.1.2). Catalysed by glucokinase: BED41_11630.
D-Glucose 1-phosphate <=> UDP-glucose. UTP + D-Glucose 1-phosphate <=> Diphosphate + UDP-glucose (R00289, EC 2.7.7.9). Catalysed by UTP--glucose-1-phosphate uridylyltransferase: BED41_06620.
D-Glucose 1-phosphate <=> alpha-D-Glucose 6-phosphate (R00959, EC 5.4.2.2). Catalysed by phosphoglucomutase: BED41_11325; phosphomannomutase / phosphoglucomutase: BED41_14090.
